Acetyl-CoA biosynthesis in Silvanigrella aquatica

Class: Metabolic intermediate biosynthesis. Proteins placed by automatic annotation (unreviewed entries).

Sub-pathway: acetyl-CoA from acetate
Step 1 of 2: acetate kinase (EC 2.7.2.1). Genes: ackA (AXG55_11300, A0A1L4D2N6)
  acetate + ATP = acetyl phosphate + ADP [RHEA:11352]
